# GABAergic synapse - Panthera uncia (snow leopard)
KEGG pathway puc04727
Organism: Panthera uncia (snow leopard) (Eukaryotes > Animals > Mammals > Carnivora)
Genes are placed on KEGG's reference pathway by orthology. The organism may not use every step.
Class: Organismal Systems > Nervous system

Gamma aminobutyric acid (GABA) is the most abundant inhibitory neurotransmitter in the mammalian central nervous system (CNS). When released in the synaptic cleft, GABA binds to three major classes of receptors: GABAA, GABAB, and GABAC receptors. GABAA and GABAC receptors are ionotropic and mediate fast GABA responses by triggering chloride channel openings, while GABAB receptors are metabotropic and mediate slower GABA responses by activating G-proteins and influencing second messenger systems. GABAA receptors, the major sites for fast inhibitory neurotransmission in the CNS, are regulated by phosphorylation mechanisms, affecting both their functional properties and their cell surface mobility and trafficking. GABA release by the presynaptic terminal is negatively regulated by GABAB autoreceptors, and is cleared from the extracellular space by GABA transporters (GATs) located either on the presynaptic terminal or neighboring glial cells.

## Interactions and regulation (reference wiring, genes placed by orthology)
* TRAK2 binds GABRA6 group (GABRA6, GABRD, GABRE, GABRP, GABRQ).
* GABRA6 group binds PLCL1.
* GABRA6 group binds HAP1.
* GABARAPL2/GABARAPL1/GABARAP binds GABRA6 group.
* GABRA6 group binds NSF.
* 4-Aminobutanoate activates GABBR1, GABRA6 group and GABRR3.
* GABBR1 activates GNAI3 group (GNAI3, GNAI2, GNAI1, GNB1, GNB2, GNB4, GNB5, GNG2, GNG3, GNG4, GNG5, GNG7, GNG8, GNG10, GNG11, GNG12, GNG14, GNG13, GNGT1, GNGT2, 125915952 [GNAO], 125917979 [GNB3], 125917990 [GNB3], 125909421 [GNG3]).
* GNAI3 group inhibits ADCY1 group (ADCY1, ADCY2, ADCY3, ADCY4, ADCY5, ADCY6, ADCY7, ADCY8, ADCY9) and CACNA1A.
* ADCY1 group activates 3',5'-Cyclic AMP.
* 3',5'-Cyclic AMP activates PRKACB/PRKACA.
* GABRA6 group binds GPHN.
* GNAI3 group activates KCNJ6.
* GNAI3 group inhibits CACNA1A group (CACNA1A, CACNA1C, CACNA1F, CACNA1S).

## Genes
* GLS (125911437): glutaminase kidney isoform, mitochondrial isoform X1 [K01425; EC 3.5.1.2]
* GLS2 (125920250): glutaminase liver isoform, mitochondrial [K01425; EC 3.5.1.2]
* 125914289: LOW QUALITY PROTEIN: glutamate decarboxylase 1-like [K01580; EC 4.1.1.15]
* GAD2 (125918651): glutamate decarboxylase 2 [K01580; EC 4.1.1.15]
* 125924239: LOW QUALITY PROTEIN: glutamine synthetase-like [K01915; EC 6.3.1.2]
* GLUL (125925251): glutamine synthetase isoform X1 [K01915; EC 6.3.1.2]
* PRKCA (125927372): protein kinase C alpha type [K02677; EC 2.7.11.13]
* CACNA1A (125928736): voltage-dependent calcium channel P/Q type alpha-1A [K04344]
* PRKACB (125912461): cAMP-dependent protein kinase catalytic subunit beta isoform X1 [K04345; EC 2.7.11.11]
* PRKACA (125929088): cAMP-dependent protein kinase catalytic subunit alpha isoform X1 [K04345; EC 2.7.11.11]
* GNG12 (125912522): guanine nucleotide-binding protein G(I)/G(S)/G(O) subunit gamma-12 [K04347]
* GNG14 (125929030): putative guanine nucleotide-binding protein G(I)/G(S)/G(O) subunit gamma-14 [K04347]
* 125915952: uncharacterized protein LOC125915952 isoform X1 [K04534]
* GNB1 (125913218): guanine nucleotide-binding protein G(I)/G(S)/G(T) subunit beta-1 [K04536]
* GNB2 (125928229): guanine nucleotide-binding protein G(I)/G(S)/G(T) subunit beta-2 [K04537]
* GNB4 (125921860): guanine nucleotide-binding protein subunit beta-4 [K04538]
* GNB5 (125910003): guanine nucleotide-binding protein subunit beta-5 [K04539]
* 125909421: guanine nucleotide-binding protein G(I)/G(S)/G(O) subunit gamma-3 [K04540]
* GNG3 (125932224): guanine nucleotide-binding protein G(I)/G(S)/G(O) subunit gamma-3 [K04540]
* GNG4 (125932581): guanine nucleotide-binding protein G(I)/G(S)/G(O) subunit gamma-4 [K04541]
* GNG5 (125912456): guanine nucleotide-binding protein G(I)/G(S)/G(O) subunit gamma-5 [K04542]
* GNG7 (125930530): guanine nucleotide-binding protein G(I)/G(S)/G(O) subunit gamma-7 [K04543]
* GNG8 (125915333): guanine nucleotide-binding protein G(I)/G(S)/G(O) subunit gamma-8 [K04544]
* GNG10 (125927025): guanine nucleotide-binding protein G(I)/G(S)/G(O) subunit gamma-10 [K04545]
* GNG11 (125929909): guanine nucleotide-binding protein G(I)/G(S)/G(O) subunit gamma-11 [K04546]
* GNG13 (125928420): guanine nucleotide-binding protein G(I)/G(S)/G(O) subunit gamma-13 [K04547]
* GNGT1 (125929908): guanine nucleotide-binding protein G(T) subunit gamma-T1 [K04548]
* GNGT2 (125926444): guanine nucleotide-binding protein G(I)/G(S)/G(O) subunit gamma-T2 [K04549]
* GABBR1 (125908473): gamma-aminobutyric acid type B receptor [K04615]
* GNAI3 (125912291): guanine nucleotide-binding protein G(i) subunit alpha-3 [K04630]
* GNAI2 (125929389): guanine nucleotide-binding protein G(i) subunit alpha-2 [K04630]
* GNAI1 (125929845): guanine nucleotide-binding protein G(i) subunit alpha-1 [K04630]
* HAP1 (125927680): LOW QUALITY PROTEIN: huntingtin-associated protein 1 [K04647]
* CACNA1C (125920056): voltage-dependent calcium channel L type alpha-1C [K04850]
* CACNA1F (125931680): voltage-dependent calcium channel L type alpha-1F [K04853]
* CACNA1S (125925380): voltage-dependent calcium channel L type alpha-1S [K04857]
* KCNJ6 (125920733): potassium inwardly-rectifying channel subfamily J member 6 [K05000]
* SLC6A1 (125929636): solute carrier family 6 (neurotransmitter transporter, GABA) member 1 [K05034]
* SLC6A11 (125929635): solute carrier family 6 (neurotransmitter transporter, GABA) member 11 [K05044]
* SLC6A12 (125918714): solute carrier family 6 (neurotransmitter transporter, betaine/GABA) member 12 [K05045]
* SLC6A13 (125918712): solute carrier family 6 (neurotransmitter transporter, GABA) member 13 [K05046]
* GABRA6 (125935158): gamma-aminobutyric acid receptor subunit alpha-6 [K05175]
* GABRD (125913767): gamma-aminobutyric acid receptor subunit delta [K05184]
* GABRE (125932058): gamma-aminobutyric acid receptor subunit epsilon [K05185]
* GABRP (125934420): gamma-aminobutyric acid receptor subunit pi [K05189]
* GABRR3 (125920884): gamma-aminobutyric acid receptor subunit rho-3 [K05190]
* GABRQ (125932050): gamma-aminobutyric acid receptor subunit theta [K05192]
* SRC (125936631): proto-oncogene tyrosine-protein kinase Src [K05704; EC 2.7.10.2]
* NSF (125927331): vesicle-fusing ATPase isoform X1 [K06027; EC 3.6.4.6]
* 125917979: guanine nucleotide-binding protein G(I)/G(S)/G(T) subunit beta-3 [K07825]
* 125917990: guanine nucleotide-binding protein G(I)/G(S)/G(T) subunit beta-3 [K07825]
* GNG2 (125909505): guanine nucleotide-binding protein G(I)/G(S)/G(O) subunit gamma-2 [K07826]
* ADCY1 (125930396): adenylate cyclase type 1 [K08041; EC 4.6.1.1]
* ADCY2 (125934726): adenylate cyclase type 2 isoform X1 [K08042; EC 4.6.1.1]
* ADCY3 (125937626): adenylate cyclase type 3 isoform X1 [K08043; EC 4.6.1.1]
* ADCY4 (125909634): adenylate cyclase type 4 isoform X1 [K08044; EC 4.6.1.1]
* ADCY5 (125921018): adenylate cyclase type 5 [K08045; EC 4.6.1.1]
* ADCY6 (125919005): adenylate cyclase type 6 isoform X1 [K08046; EC 4.6.1.1]
* ADCY7 (125915408): adenylate cyclase type 7 isoform X1 [K08047; EC 4.6.1.1]
* ADCY8 (125924401): adenylate cyclase type 8 [K08048; EC 4.6.1.1]
* ADCY9 (125926198): adenylate cyclase type 9 [K08049; EC 4.6.1.1]
* GABARAPL2 (125916343): gamma-aminobutyric acid receptor-associated protein-like 2 [K08341]
* GABARAPL1 (125920114): gamma-aminobutyric acid receptor-associated protein-like 1 [K08341]
* GABARAP (125927062): gamma-aminobutyric acid receptor-associated protein [K08341]
* ABAT (125927859): 4-aminobutyrate aminotransferase, mitochondrial [K13524; EC 2.6.1.19, 2.6.1.22]
* SLC38A3 (125929380): solute carrier family 38 (sodium-coupled neutral amino acid transporter), member 3 [K13576]
* SLC38A2 (125920187): solute carrier family 38 (sodium-coupled neutral amino acid transporter), member 2 [K14207]
* SLC38A1 (125920189): solute carrier family 38 (sodium-coupled neutral amino acid transporter), member 1 [K14990]
* SLC38A5 (125931651): solute carrier family 38 (sodium-coupled neutral amino acid transporter), member 5 [K14992]
* SLC32A1 (125936612): solute carrier family 32 (vesicular inhibitory amino acid transporter) [K15015]
* TRAK2 (125911313): trafficking kinesin-binding protein 2 [K15374]
* PLCL1 (125911326): inactive phospholipase C-like protein 1 [K15375]
* GPHN (125908701): gephyrin isoform X1 [K15376; EC 2.10.1.1, 2.7.7.75]
* PRKCB (125927972): protein kinase C beta type isoform X1 [K19662; EC 2.7.11.13]
* PRKCG (125915497): protein kinase C gamma type isoform X1 [K19663; EC 2.7.11.13]
* SLC12A5 (125936518): solute carrier family 12 (potassium/chloride transporter), member 5 [K23967]
